Organism: Nitrosomonas nitrosa. Proteins placed by automatic annotation (unreviewed entries).

Sub-pathway: heme O from protoheme
Step 1 of 1: heme o synthase (EC 2.5.1.141). Genes: ctaB (SAMN05421880_10956, A0A1I4NX83)
  heme b + (2E,6E)-farnesyl diphosphate + H2O = Fe(II)-heme o + diphosphate [RHEA:28070]

Pathway: heme O biosynthesis (porphyrin-containing compound metabolism) in Nitrosomonas nitrosa.
